One subsystem of Gut microbiome atlas model msp_0393, a genome-scale metabolic model of unclassified Ruminococcaceae (metagenomic species pangenome msp_0393): 6 reactions.
The model file names no subsystems; reactions are grouped by the subsystem or pathway that their identifiers have in BiGG, VMH, KEGG or MetaCyc, so a group may be only a fragment of its pathway.

1. Isocitrate:NADP+ oxidoreductase (decarboxylating), EC 1.1.1.42
   NADP + Isocitrate → NADPH + CO2 + 2-Oxoglutarate  (cytosol)

2. glutathione hydralase (periplasmic), EC 2.3.2.2, 3.4.11.4
   H2O + GSH ⇌ L-Glutamate + Cys-Gly  (cytosol)

3. membrane alanyl aminopeptidase, EC 3.4.11.2, 3.4.11.1, 3.4.11.23, 3.4.13.3
   H2O + Cys-Gly ⇌ Glycine + L-Cysteine  (cytosol)

4. S-adenosylmethioninamine:cadaverine 3-aminopropyltransferase, EC 2.5.1.16
   S-Adenosylmethioninamine + Cadaverine → H+ + 5-Methylthioadenosine + Aminopropylcadaverine  (cytosol)

5. 2'-deoxyribonucleoside-diphosphate:tryparedoxin-disulfide, EC 1.17.4.1
   H2O + 2'-Deoxyribonucleoside diphosphate + Tryparedoxin disulfide → 2 H+ + Ribonucleoside diphosphate + Tryparedoxin  (cytosol)

6. 2'-deoxyribonucleoside-diphosphate:trypanothione-disulfide, EC 1.17.4.1
   TSH + Ribonucleoside diphosphate → H2O + TSST + 2'-Deoxyribonucleoside diphosphate  (cytosol)

Subsystem: Glutathione metabolism